putrescine biosynthesis III

Organism: Oryza sativa japonica Nipponbare
Source: RiceCyc 3.0 (computationally predicted pathway/genome database)

Identifier: PWY-46
Synonyms: ODC pathway
Pathway class: Putrescine Biosynthesis
Part of: superpathway of polyamine biosynthesis II; superpathway of polyamine biosynthesis I
Linked pathways: putrescine -> spermidine biosynthesis
Expected taxonomic range: Bacteria; Eukaryota
Evidence: computational

Steps:
1. L-ornithine => CO2 + putrescine (EC 4.1.1.17; ORNDECARBOX-RXN)
   enzyme: ornithine decarboxylase, putative, encoded by LOC_Os04g04980.1 (LOC_OS04G04980.1)

Genes (1): LOC_Os04g04980.1
